Response to phosphate deficiency

Organism: Erythranthe guttata
Source: Plant Reactome R-MGU-9031225; GO: phosphate ion homeostasis (GO:0055062)

Inferred computationally, by protein orthology, from the curated rice pathway; names of forms and residue numbers follow that pathway's proteins.

Parent pathway: Responses to stimuli: abiotic stimuli and stresses

Steps (the source gives no order):

1. Vesicular trafficking of PT2
Reaction: Homologues of PT8 [endoplasmic reticulum lumen] -> Homologues of PT8 [plasma membrane]
Where:
  Homologues of PT8 = any of Migut.F01053.1, Migut.B00684.1, Migut.B00858.1, Migut.G00527.1, Migut.G00531.1, Migut.G00530.1, Migut.G00525.1, Migut.N02199.1, Migut.G00532.1, Migut.D00422.1, Migut.G00524.1, Migut.G00526.1, Migut.B00910.1, Migut.G00529.1, Migut.G00528.1

2. Vesicular trafficking of PT8
Reaction: Homologues of PT8 [endoplasmic reticulum lumen] -> Homologues of PT8 [plasma membrane]

Genes (15): Migut.B00684.1, Migut.B00858.1, Migut.B00910.1, Migut.D00422.1, Migut.F01053.1, Migut.G00524.1, Migut.G00525.1, Migut.G00526.1, Migut.G00527.1, Migut.G00528.1, Migut.G00529.1, Migut.G00530.1, Migut.G00531.1, Migut.G00532.1, Migut.N02199.1